Organism: Homo sapiens

Components:
1. EMC8 (ER membrane protein complex subunit 8, UniProt O43402)
2. EMC2 (ER membrane protein complex subunit 2, UniProt Q15006)
3. EMC4 (ER membrane protein complex subunit 4, UniProt Q5J8M3)
4. EMC10 (ER membrane protein complex subunit 10, UniProt Q5UCC4)
5. NADSYN1 (Glutamine-dependent NAD(+) synthetase, UniProt Q6IA69)
6. EMC1 (ER membrane protein complex subunit 1, UniProt Q8N766)
7. EMC6 (ER membrane protein complex subunit 6, UniProt Q9BV81)
8. EMC7 (Endoplasmic reticulum membrane protein complex subunit 7, UniProt Q9NPA0)
9. EMC3 (ER membrane protein complex subunit 3, UniProt Q9P0I2)
10. EMC9 (ER membrane protein complex subunit 9, UniProt Q9Y3B6)

hu.MAP: huMAP3_03281.1
Evidence: machine learning method evidence used in automatic assertion (ECO:0008004)

Complex: Predicted complex EMC1-EMC10-EMC2-EMC3 and others
Complex Portal accession: CPX-12344